Virion - Hepatitis viruses - Anthonomus grandis grandis (boll weevil)
KEGG pathway agrg03272
Organism: Anthonomus grandis grandis (boll weevil) (Eukaryotes > Animals > Insects > Coleoptera)
Projected from a reference pathway through KEGG orthologs, so not all of it need apply to this organism.
Only part of this genome's gene assignments is listed here.
Class: Genetic Information Processing > Information processing in viruses

Genes:
  ome (126743478): venom dipeptidyl peptidase 4 isoform X1 [K01278; EC 3.4.14.5]
  126744144: venom dipeptidyl peptidase 4 [K01278; EC 3.4.14.5]
  Egfr (126744981): epidermal growth factor receptor isoform X1 [K04361; EC 2.7.10.1]
  126738895: 23 kDa integral membrane protein-like [K06497]
  126746340: CD63 antigen-like isoform X1 [K06497]
  126736629: CD81 antigen [K06508]
  126739683: lysosomal-associated membrane protein 1/2 [K06528]
  TSG101 (126750460): ESCRT-I complex subunit TSG101 [K12183]
  Chmp1 (126740623): charged multivesicular body protein 1 [K12197]
  ALiX (126737489): programmed cell death 6-interacting protein [K12200]
  126747842: charged multivesicular body protein 7 [K15053]
  126740596: vacuolar protein sorting-associated protein IST1 [K19476]
